Pathway: RNA polymerase - Candidatus Methanospirare jalkutatii
KEGG pathway mjk03020
Organism: Candidatus Methanospirare jalkutatii (Prokaryotes > Archaea > Methanobacteriota > Methanospirare)
Derived from the reference map by orthology, which does not show that the pathway is active here.
Only part of this genome's gene assignments is listed here.
Class: Genetic Information Processing > Transcription

Genes:
- N2V74_07995: hypothetical protein [K03042; EC 2.7.7.6]
- N2V74_07185: DNA-directed RNA polymerase subunit N [K03058; EC 2.7.7.6]
